Pathway: Tryptophan metabolism - Helicobacter acinonychis
KEGG pathway hac00380
Organism: Helicobacter acinonychis (Prokaryotes > Bacteria > Campylobacterota > Helicobacter)
Projected from a reference pathway through KEGG orthologs, so not all of it need apply to this organism.
Class: Metabolism > Amino acid metabolism

## Reactions
- 3-Hydroxyanthranilate => Cinnavalininate. 2 3-Hydroxyanthranilate + 4 Oxygen <=> Cinnavalininate + 2 Superoxide + 2 Hydrogen peroxide + 2 H+ (R02670, EC 1.11.1.6). Catalysed by catalase: katA (Hac_1240), Hac_0704.
- (Indol-3-yl)acetamide => Indole-3-acetate. (Indol-3-yl)acetamide + H2O <=> Indole-3-acetate + Ammonia (R03096, EC 3.5.1.4). Catalysed by amidase: aimE (Hac_0554).
- Acetoacetyl-CoA => Acetyl-CoA. 2 Acetyl-CoA <=> CoA + Acetoacetyl-CoA (R00238, EC 2.3.1.9). Catalysed by acetyl-CoA C-acetyltransferase: atoB (Hac_0958).
